Organism: Saccharum spontaneum
Source: MapMan bin assignment (PLAZA 5.0)

Genes assigned to this bin (3):
- Sspon.02G0018990-2C
- Sspon.02G0018990-3D
- Sspon.02G0018990-1A

MapMan bin: Lipid metabolism > lipid trafficking > endoplasmic reticulum-plastid lipid transfer > TGD lipid importer complex > ATPase component TGD3
Identifier: 5.8.2.2.3
Parent bin: Lipid metabolism > lipid trafficking > endoplasmic reticulum-plastid lipid transfer > TGD lipid importer complex
